Pathway: D-Amino acid metabolism - Filifactor alocis
KEGG pathway faa00470
Organism: Filifactor alocis (Prokaryotes > Bacteria > Clostridia > Filifactor)
The steps and any description are KEGG's general ones. This genome's genes are matched to them by orthology.
Class: Metabolism > Metabolism of other amino acids

[Reactions]
  L-Alanine <=> D-Alanine (R00401, EC 5.1.1.1). Catalysed by alanine racemase: alr (HMPREF0389_00347), alr (HMPREF0389_01376).
  D-Alanine => D-Alanyl-D-alanine. ATP + 2 D-Alanine <=> ADP + Orthophosphate + D-Alanyl-D-alanine (R01150, EC 6.3.2.4). Catalysed by D-alanine-D-alanine ligase: HMPREF0389_00532.
  L-Aspartate <=> D-Aspartate (R00491, EC 5.1.1.13). Catalysed by aspartate racemase: HMPREF0389_01587.
  D-Glutamine => D-Glutamate. D-Glutamine + H2O <=> D-Glutamate + Ammonia (R01579, EC 3.5.1.2). Catalysed by glutaminase: glsA (HMPREF0389_00568), glsA (HMPREF0389_01063).
  D-Glutamate => UDP-N-acetylmuramoyl-L-alanyl-D-glutamate. ATP + UDP-N-acetylmuramoyl-L-alanine + D-Glutamate <=> ADP + Orthophosphate + UDP-N-acetylmuramoyl-L-alanyl-D-glutamate (R02783, EC 6.3.2.9). Catalysed by UDP-N-acetylmuramoylalanine--D-glutamate ligase: murD (HMPREF0389_00306).
  L-Glutamate <=> D-Glutamate (R00260, EC 5.1.1.3). Catalysed by glutamate racemase: murI (HMPREF0389_00100).
  L-Ornithine <=> D-Ornithine (R00672, EC 5.1.1.12). Catalysed by ornithine racemase: HMPREF0389_00465.

[Compounds on the reference map, across all species]
Pyruvate; L-Glutamate; 2-Oxoglutarate; Oxaloacetate; Glycine; L-Alanine; L-Lysine; L-Aspartate; L-Arginine; L-Glutamine; L-Serine; L-Methionine; L-Ornithine; L-Phenylalanine; Acetaldehyde; L-Cysteine; D-Alanine; Putrescine; L-Histidine; L-Proline; Phenylpyruvate; L-Threonine; D-Glutamate; D-Aspartate; 5-Aminopentanoate; 2,5-Dioxopentanoate; D-Ornithine; N-Acetyl-L-glutamate; LL-2,6-Diaminoheptanedioate; meso-2,6-Diaminoheptanedioate; UDP-N-acetylmuramoyl-L-alanyl-D-glutamate; D-Lysine; D-Serine; D-Proline; D-Arginine; D-Cysteine; D-Glutamine; D-Threonine; D-Methionine; D-Alanyl-D-alanine; 5-Amino-2-oxopentanoic acid; Hydroxyproline; 4-Methylthio-2-oxobutanoic acid; Bacitracin; Cadaverine; D-Lombricine; 5-Oxo-D-proline; D-Phenylalanine; N-Phospho-D-lombricine; 6-Amino-2-oxohexanoate; 2-Amino-4-oxopentanoic acid; cis-4-Hydroxy-D-proline; 1-Pyrroline-2-carboxylate; 5-Guanidino-2-oxopentanoate; 5-D-Glutamyl-D-glutamyl-peptide; (2R,4S)-2,4-Diaminopentanoate; O-D-Alanyl-poly(ribitol phosphate); 1-Pyrroline-4-hydroxy-2-carboxylate; D-Alanyl-alanyl-poly(glycerolphosphate); (2R,5S)-2,5-Diaminohexanoate; N-Acetyl-D-phenylalanine; 2-Amino-5-oxohexanoate; Linatine; 2-Oxo-4-hydroxy-5-aminovalerate; Pyrrole-2-carboxylate; D-Histidine; Staphylopine; (2S)-2-Amino-4-{[(1R)-1-carboxy-2-(1H-imidazol-4-yl)ethyl]amino}butanoate; N-Acetyl-D-glutamate

[Related pathways]
  Glycolysis / Gluconeogenesis; Citrate cycle (TCA cycle); Alanine, aspartate and glutamate metabolism; Glycine, serine and threonine metabolism; Cysteine and methionine metabolism; Lysine biosynthesis; Lysine degradation; Arginine and proline metabolism; Histidine metabolism; Phenylalanine metabolism; Peptidoglycan biosynthesis; Pyruvate metabolism
